Organism: Pseudovirgaria hyperparasitica. Proteins placed by automatic annotation (unreviewed entries).

Member: enoyl-CoA hydratase 2 (EC 4.2.1.119); (3R)-hydroxyacyl-CoA dehydrogenase (EC 1.1.1.n12). Genes: EJ05DRAFT_530082 (A0A6A6WLA1)
  a (3R)-3-hydroxyacyl-CoA = a (2E)-enoyl-CoA + H2O [RHEA:26526]
  a (3R)-3-hydroxyacyl-CoA + NAD(+) = a 3-oxoacyl-CoA + NADH + H(+) [RHEA:32711]
Other members. Genes: EJ05DRAFT_464370 (A0A6A6W7K5)

Pathway: fatty acid beta-oxidation (lipid metabolism) in Pseudovirgaria hyperparasitica.
